Organism: Metallosphaera sedula DSM 5348, genome GCA_000016605.1 (Crenarchaeota); 3 of 9 orthologous groups of one pathway present.

- SecY, Preprotein translocase subunit SecY (COG0201): Msed_0114 (ABP94291.1, 463 aa)
- Srp, Signal recognition particle GTPase Srp/Ffh (COG0541): Msed_1757 (ABP95912.1, 446 aa)
- FtsY, Signal recognition particle GTPase FtsY (COG0552): Msed_1631 (ABP95786.1, 373 aa)
Not found in this genome: SecA (COG0653), SecB (COG1952), SecE (COG0690), SecG (COG1314), YidC (COG0706), Oxa1 (COG1422)

Pathway or system: Sec pathway.
